Predicted complex NFATC1-NFATC3-PPP3R2-SIK3
Organism: Homo sapiens
Complex Portal accession: CPX-23835

Components:
NFATC1 (Nuclear factor of activated T-cells, cytoplasmic 1, UniProt O95644)
NFATC3 (Nuclear factor of activated T-cells, cytoplasmic 3, UniProt Q12968)
PPP3R2 (Calcineurin subunit B type 2, UniProt Q96LZ3)
SIK3 (Serine/threonine-protein kinase SIK3, UniProt Q9Y2K2)

hu.MAP: huMAP3_03520.1
Evidence: machine learning method evidence used in automatic assertion (ECO:0008004)